Organism: Zosterops hypoxanthus. Proteins placed by automatic annotation (unreviewed entries).

Member: alkylglycerone-phosphate synthase (EC 2.5.1.26). Genes: Agps_2 (ZOSHYP_R08865, A0A7L2K4M0), Agps_1 (ZOSHYP_R08864, A0A7L2K4N5), Agps_0 (ZOSHYP_R08862, A0A7L2KAK1)
  a long chain fatty alcohol + a 1-acylglycerone 3-phosphate = a 1-O-alkylglycerone 3-phosphate + a long-chain fatty acid + H(+) [RHEA:36171]

Pathway: ether lipid biosynthesis (glycerolipid metabolism) in Zosterops hypoxanthus.
